L-methionine biosynthesis via salvage pathway in Corynebacterium mustelae

Class: Amino-acid biosynthesis. Proteins placed by automatic annotation (unreviewed entries).

Sub-pathway: L-methionine from S-methyl-5-thio-alpha-D-ribose 1-phosphate
Step 1 of 6: S-methyl-5-thioribose-1-phosphate isomerase (EC 5.3.1.23). Genes: mtnAB (CMUST_11835, A0A0G3H4E1)
  5-(methylsulfanyl)-alpha-D-ribose 1-phosphate = 5-(methylsulfanyl)-D-ribulose 1-phosphate [RHEA:19989]
